# RNA processing > ribonuclease activities > RNA-dependent RNase P complex

Organism: Oryza sativa ssp. indica
Source: MapMan bin assignment (PLAZA 5.0)

RNA processing > ribonuclease activities > RNA-dependent RNase P complex > component POP1 (1):
- OsR498G1120717200.01

RNA processing > ribonuclease activities > RNA-dependent RNase P complex > component RPP38/POP3 (1):
- OsR498G0714824300.01

RNA processing > ribonuclease activities > RNA-dependent RNase P complex > component RPP29/POP4 (1):
- OsR498G0511025800.01

RNA processing > ribonuclease activities > RNA-dependent RNase P complex > component RPP14/POP5 (2):
- OsR498G0407958700.01
- OsR498G0510225800.01

RNA processing > ribonuclease activities > RNA-dependent RNase P complex > component RPP25/POP6 or RPP20/POP7 (4):
OsR498G0305285000.01 OsR498G0307003400.01 OsR498G0408582600.01 OsR498G0917887200.01

RNA processing > ribonuclease activities > RNA-dependent RNase P complex > component RPP21 (1):
OsR498G0101219000.01

Identifier: 16.6.3
Parent bin: RNA processing > ribonuclease activities
Child terms with annotated genes: RNA processing > ribonuclease activities > RNA-dependent RNase P complex > component POP1 (1); RNA processing > ribonuclease activities > RNA-dependent RNase P complex > component RPP38/POP3 (1); RNA processing > ribonuclease activities > RNA-dependent RNase P complex > component RPP29/POP4 (1); RNA processing > ribonuclease activities > RNA-dependent RNase P complex > component RPP14/POP5 (2); RNA processing > ribonuclease activities > RNA-dependent RNase P complex > component RPP25/POP6 or RPP20/POP7 (4); RNA processing > ribonuclease activities > RNA-dependent RNase P complex > component RPP21 (1)
